Organism: Medicago truncatula
Source: MapMan bin assignment (PLAZA 5.0)

Genes assigned to this bin (1):
- Medtr1g084620

MapMan bin: Vesicle trafficking > exocytic trafficking > secretory vesicle trafficking > ECHIDNA-YIP trafficking complex > component ECHIDNA
Identifier: 22.5.3.2.1
Parent bin: Vesicle trafficking > exocytic trafficking > secretory vesicle trafficking > ECHIDNA-YIP trafficking complex
